Pathway: Streptomycin biosynthesis - Paenibacillus sonchi
KEGG pathway pson00521
Organism: Paenibacillus sonchi (Prokaryotes > Bacteria > Bacilli > Paenibacillus)
Genes are placed on KEGG's reference pathway by orthology. The organism may not use every step.
Class: Metabolism > Biosynthesis of other secondary metabolites

Streptomycin is an aminocyclitol-aminoglycoside antibiotic produced by Streptomyces griseus. Streptomycin consists of aminocyclitol (streptidine), 6-deoxyhexose (streptose), and N-methyl-L-glucosamine moieties, which are formed by independent biosynthetic pathways. All of the moieties are derived from D-glucose. The streptidine moiety is synthesized via myo-inositol, which is then oxidized at C-1 and transaminated to give scyllo-inosamine. After phosphorylation, the compound is transamidinated by arginine. The same procedure is repeated at the C-3 position. The streptose moiety is made from D-glucose via a dTDP-glucose pathway. The exact biosynthetic route for the N-methyl-L-glucosamine moiety is unknown, though the biosynthetic gene cluster have been proposed.

dTDP-L-Rha biosynthesis, Glc-1P => dTDP-L-Rha (module M00793, complete in this genome):
(1) D-Glucose 1-phosphate => dTDP-glucose. dTTP + D-Glucose 1-phosphate <=> Diphosphate + dTDP-glucose (R02328, EC 2.7.7.24). Catalysed by glucose-1-phosphate thymidylyltransferase: rfbA (JI735_02275), JI735_02965, JI735_05710, JI735_07700, JI735_08035.
(2) dTDP-glucose => dTDP-4-oxo-6-deoxy-D-glucose. dTDP-glucose <=> dTDP-4-oxo-6-deoxy-D-glucose + H2O (R06513, EC 4.2.1.46). Catalysed by dTDP-glucose 4,6-dehydratase: rfbB (JI735_02265), rfbB (JI735_05700).
(3) dTDP-4-oxo-6-deoxy-D-glucose <=> dTDP-4-dehydro-beta-L-rhamnose (R06514, EC 5.1.3.13). Catalysed by dTDP-4-dehydrorhamnose 3,5-epimerase: rfbC (JI735_02270), rfbC (JI735_05705).
(4) dTDP-4-dehydro-beta-L-rhamnose => dTDP-L-rhamnose. dTDP-L-rhamnose + NADP+ <=> dTDP-4-dehydro-beta-L-rhamnose + NADPH + H+ (R02777, EC 1.1.1.133). Catalysed by dTDP-4-dehydrorhamnose reductase: JI735_02860, rfbD (JI735_05695), JI735_06100.

Further reactions:
* D-Glucose 1-phosphate <=> D-Glucose 6-phosphate (R08639, EC 5.4.2.2). Catalysed by phosphoglucomutase: JI735_06285.
* 1D-myo-Inositol 3-phosphate => myo-Inositol. 1D-myo-Inositol 3-phosphate + H2O <=> myo-Inositol + Orthophosphate (R01187, EC 3.1.3.25). Catalysed by myo-inositol-1(or 4)-monophosphatase: JI735_12135.
* myo-Inositol => 2,4,6/3,5-Pentahydroxycyclohexanone. myo-Inositol + NAD+ <=> 2,4,6/3,5-Pentahydroxycyclohexanone + NADH + H+ (R01183, EC 1.1.1.18). Catalysed by myo-inositol 2-dehydrogenase / D-chiro-inositol 1-dehydrogenase: JI735_06770.
* D-Glucose => D-Glucose 6-phosphate. ATP + D-Glucose <=> ADP + D-Glucose 6-phosphate (R00299, EC 2.7.1.2). Catalysed by glucokinase: JI735_02530, JI735_09495.

Compounds on the reference map, across all species:
D-Glucose; D-Glucose 6-phosphate; D-Glucose 1-phosphate; myo-Inositol; Streptomycin; dTDP-4-dehydro-beta-L-rhamnose; 2,4,6/3,5-Pentahydroxycyclohexanone; dTDP-glucose; Streptidine 6-phosphate; Streptomycin 6-phosphate; 1-Amino-1-deoxy-scyllo-inositol; Dihydrostreptomycin 6-phosphate; 1-Amino-1-deoxy-scyllo-inositol 4-phosphate; 1-Guanidino-1-deoxy-scyllo-inositol 4-phosphate; 1D-1-Guanidino-3-amino-1,3-dideoxy-scyllo-inositol; dTDP-L-rhamnose; dTDP-L-dihydrostreptose; 1D-myo-Inositol 3-phosphate; 1-Guanidino-1-deoxy-scyllo-inositol; 1D-1-Guanidino-1-deoxy-3-dehydro-scyllo-inositol; O-(1->4)-alpha-L-Dihydrostreptosyl-streptidine 6-phosphate; NDP-N-methyl-L-glucosamine; N1-Amidinostreptamine 6-phosphate; dTDP-4-oxo-6-deoxy-D-glucose

Modules complete in this genome:
* dTDP-L-Rha biosynthesis, Glc-1P => dTDP-L-Rha (M00793)

Drugs:
* Streptomycin (INN)

Related pathways:
* Polyketide sugar unit biosynthesis
